# Cysteine and methionine metabolism - Microcystis protocystis
KEGG pathway mprc00270
Organism: Microcystis protocystis (Prokaryotes > Bacteria > Cyanobacteriota > Microcystis)
Derived from the reference map by orthology, which does not show that the pathway is active here.
Only part of this genome's gene assignments is listed here.
Class: Metabolism > Amino acid metabolism

Methionine degradation (module M00035, partly present):
(1) L-Methionine => S-Adenosyl-L-methionine. Orthophosphate + Diphosphate + S-Adenosyl-L-methionine <=> ATP + L-Methionine + H2O (R00177, EC 2.5.1.6). Catalysed by S-adenosylmethionine synthetase: metK (ACQY1X_03615).
(2) S-Adenosyl-L-methionine => S-Adenosyl-L-homocysteine. Reaction R04858.
(3) S-Adenosyl-L-homocysteine => L-Homocysteine. S-Adenosyl-L-homocysteine + H2O <=> Adenosine + L-Homocysteine (R00192, EC 3.13.2.1). Catalysed by adenosylhomocysteinase: ahcY (ACQY1X_04795).
(4) L-Serine + L-Homocysteine => L-Cystathionine. Reaction R01290.

Further reactions:
S-Adenosyl-L-methionine => S-Adenosylmethioninamine. S-Adenosyl-L-methionine + H+ <=> S-Adenosylmethioninamine + CO2 (R00178, EC 4.1.1.50). Catalysed by S-adenosylmethionine decarboxylase: speD (ACQY1X_17800).
S-Methyl-5-thio-D-ribose 1-phosphate <=> S-Methyl-5-thio-D-ribulose 1-phosphate (R04420, EC 5.3.1.23). Catalysed by methylthioribose-1-phosphate isomerase: mtnA (ACQY1X_09270).
S-Methyl-5-thio-D-ribulose 1-phosphate => 2,3-Diketo-5-methylthiopentyl-1-phosphate. S-Methyl-5-thio-D-ribulose 1-phosphate <=> 2,3-Diketo-5-methylthiopentyl-1-phosphate + H2O (R07392, EC 4.2.1.109). Catalysed by methylthioribulose-1-phosphate dehydratase: mtnB (ACQY1X_22985).
L-Homoserine <=> O-Succinyl-L-homoserine. Succinyl-CoA + L-Homoserine <=> CoA + O-Succinyl-L-homoserine (R01777, EC 2.3.1.46). Catalysed by homoserine O-acetyltransferase/O-succinyltransferase: metX (ACQY1X_09820).
L-Homoserine => O-Phospho-L-homoserine. ATP + L-Homoserine <=> ADP + O-Phospho-L-homoserine (R01771, EC 2.7.1.39). Catalysed by homoserine kinase: thrB (ACQY1X_12445).
L-Homocysteine => L-Methionine. 5-Methyltetrahydrofolate + L-Homocysteine <=> Tetrahydrofolate + L-Methionine (R00946, EC 2.1.1.13). Catalysed by 5-methyltetrahydrofolate--homocysteine methyltransferase: metH (ACQY1X_02310).
L-Serine <=> O-Acetyl-L-serine. L-Serine + Acetyl-CoA <=> O-Acetyl-L-serine + CoA (R00586, EC 2.3.1.30). Catalysed by serine O-acetyltransferase: epsC (ACQY1X_02110), cysE (ACQY1X_03020).
L-Homoserine => O-Acetyl-L-homoserine. Acetyl-CoA + L-Homoserine <=> CoA + O-Acetyl-L-homoserine (R01776, EC 2.3.1.31). Catalysed by homoserine O-acetyltransferase/O-succinyltransferase: metX.
(2R)-3-Sulfolactate <=> 3-Sulfopyruvate. (2R)-3-Sulfolactate + NAD+ <=> 3-Sulfopyruvate + NADH + H+ (R07136, EC 1.1.1.37). Catalysed by malate dehydrogenase: mdh (ACQY1X_21995).

Modules complete in this genome:
Cysteine biosynthesis, serine => cysteine (M00021)
